MapMan bin: Coenzyme metabolism > phylloquinone biosynthesis > 1,4-dihydroxy-2-naphtoate-phytyltransferase (MenA/ABC4)
Species: Lactuca sativa
Database: MapMan bin assignment (PLAZA 5.0)
Identifier: 7.14.7
Parent bin: Coenzyme metabolism > phylloquinone biosynthesis

Genes assigned to this bin (1):
- Lsat_1_v5_gn_5_108680
